Organism: Geodermatophilus telluris. Proteins placed by automatic annotation (unreviewed entries).

Sub-pathway: L-tryptophan from chorismate
Step 1 of 5: anthranilate synthase (EC 4.1.3.27). Genes: trpE (SAMN05660690_3402, A0A1G6S0S2)
  chorismate + L-glutamine = anthranilate + pyruvate + L-glutamate + H(+) [RHEA:21732]
Step 2 of 5: anthranilate phosphoribosyltransferase (EC 2.4.2.18). Genes: trpD (SAMN05660690_3527, A0A1G6SB88)
  N-(5-phospho-beta-D-ribosyl)anthranilate + diphosphate = 5-phospho-alpha-D-ribose 1-diphosphate + anthranilate [RHEA:11768]
Step 4 of 5: indole-3-glycerol-phosphate synthase (EC 4.1.1.48). Genes: trpC (SAMN05660690_3400, A0A1G6S2M9)
  1-(2-carboxyphenylamino)-1-deoxy-D-ribulose 5-phosphate + H(+) = (1S,2R)-1-C-(indol-3-yl)glycerol 3-phosphate + CO2 + H2O [RHEA:23476]
Step 5 of 5: tryptophan synthase (EC 4.2.1.20). Genes: trpB (SAMN05660690_1849, A0A1G6MGN3), trpB (SAMN05660690_3399, A0A1G6S2D2), trpA (SAMN05660690_3398, A0A1G6S2E3)
  (1S,2R)-1-C-(indol-3-yl)glycerol 3-phosphate + L-serine = D-glyceraldehyde 3-phosphate + L-tryptophan + H2O [RHEA:10532]

Pathway: L-tryptophan biosynthesis (amino-acid biosynthesis) in Geodermatophilus telluris.
